# Mismatch repair - Leptospira gorisiae
KEGG pathway lgor03430
Organism: Leptospira gorisiae (Prokaryotes > Bacteria > Spirochaetota > Leptospira)
The steps and any description are KEGG's general ones. This genome's genes are matched to them by orthology.
Only part of this genome's gene assignments is listed here.
Class: Genetic Information Processing > Replication and repair

## Genes
ligA (AB3N59_00905): DNA ligase (NAD+) [K01972; EC 6.5.1.2]
dnaE (AB3N59_17090): DNA polymerase III subunit alpha [K02337; EC 2.7.7.7]
dnaN (AB3N59_00010): DNA polymerase III subunit beta [K02338; EC 2.7.7.7]
holA (AB3N59_00060): DNA polymerase III subunit delta [K02340; EC 2.7.7.7]
mutS (AB3N59_08915): DNA mismatch repair protein MutS [K03555]
mutL (AB3N59_06180): DNA mismatch repair protein MutL [K03572]
xseA (AB3N59_09705): exodeoxyribonuclease VII large subunit [K03601; EC 3.1.11.6]
AB3N59_12675: ATP-dependent helicase [K03657; EC 5.6.2.4]
recJ (AB3N59_12125): single-stranded-DNA-specific exonuclease [K07462; EC 3.1.-.-]
